Organism: Coffea canephora
Source: MapMan bin assignment (PLAZA 5.0)

Genes assigned to this bin (1):
- Cc04_g00590

MapMan bin: Protein homeostasis > ubiquitin-proteasome system > 26S proteasome > 19S regulatory particle > ATPase components > regulatory component RPT1
Identifier: 19.2.5.2.1.1
Parent bin: Protein homeostasis > ubiquitin-proteasome system > 26S proteasome > 19S regulatory particle > ATPase components
